Glutamate metabolism in Fructobacillus tropaeoli F214 1
Subsystem of AGORA2 Fructobacillus tropaeoli F214 1, a genome-scale metabolic model of Fructobacillus tropaeoli F214 1, version 2.01. It holds 3 reactions and 3 genes.

reaction | equation | compartment | EC | gene rule | PMID
4-aminobutyrate transaminase | 4-Aminobutanoate + 2-Oxoglutarate ⇌ L-glutamate + Succinic semialdehyde | cytosol | 2.6.1.19 | AOQ32_RS03325 | -
Glutamine Synthetase | ATP + L-glutamate + Ammonium → ADP + L-glutamine + proton + hydrogenphosphate | cytosol | 6.3.1.2 | AOQ32_RS02490 | -
glutamate racemase | D-Glutamate ⇌ L-glutamate | cytosol | 5.1.1.3 | AOQ32_RS01610 | -